Organism: Saccharomyces cerevisiae

Inferred computationally, by protein orthology, from the curated human pathway; names of forms and residue numbers follow that pathway's proteins.

Steps in order:

Step 1. LPIN catalyzes conversion of phosphatidic acid to diacylglycerol
Phosphatidic acid [nuclear envelope] + H2O [nucleoplasm] → Pi [nucleoplasm] + DAG [nuclear envelope]
Catalyst: PAH1(1-890) [nuclear envelope], phosphatidate phosphatase activity (EC 3.1.3.4)
Where:
  Phosphatidic acid = 1,2-diacyl-sn-glycerol 3-phosphate(2-)
  DAG = 1,2-diacyl-sn-glycerol
PMID: 17158099, 18694939
Followed by: step 2

Step 2. DAG and Ca+2 bind to PKC and tether it to membrane
DAG [nuclear envelope] + p-PKCA, p-PKCB [nucleoplasm] + Ca2+ [nucleoplasm] → DAG:active PKC:Ca+2 [nuclear envelope]
Where:
  p-PKCA, p-PKCB = any of p-T500,T642,S661-PRKCB (PKC1), p-T497,T638,S657-PRKCA (PKC1)
  p-T500,T642,S661-PRKCB (PKC1): with O-phospho-L-threonine at 500, O-phospho-L-serine at 661, O-phospho-L-threonine at 642
  p-T497,T638,S657-PRKCA (PKC1): with O-phospho-L-threonine at 497, O-phospho-L-threonine at 638, O-phospho-L-serine at 657
  DAG:active PKC:Ca+2 = complex of DAG, p-PKCA, p-PKCB, Ca2+
PMID: 16861033, 22986494
Follows, from another pathway: PKC autophosphorylates

Participating genes (2): PAH1, PKC1

Pathway: Depolymerization of the Nuclear Lamina
Reactome R-SCE-4419969

Part of: Nuclear Envelope Breakdown

PMID: 23212477, 21413788, 8463284, 2188731, 8034666, 2344612, 2188730, 22986494, 19494126, 22134922, 19494125